Vesicle trafficking > Golgi-ER retrograde trafficking > Coat protein I (COPI) coatomer machinery
Lactuca sativa, MapMan bin assignment (PLAZA 5.0)

Identifier: 22.2.1
Parent bin: Vesicle trafficking > Golgi-ER retrograde trafficking
Child terms with annotated genes: Vesicle trafficking > Golgi-ER retrograde trafficking > Coat protein I (COPI) coatomer machinery > coat protein complex (21)

Vesicle trafficking > Golgi-ER retrograde trafficking > Coat protein I (COPI) coatomer machinery > coat protein complex (21):
Lsat_1_v5_gn_1_86700, Lsat_1_v5_gn_4_116501, Lsat_1_v5_gn_7_31180, Lsat_1_v5_gn_1_35740, Lsat_1_v5_gn_4_103400, Lsat_1_v5_gn_5_130021, Lsat_1_v5_gn_3_66800, Lsat_1_v5_gn_7_89100, Lsat_1_v5_gn_1_16420, Lsat_1_v5_gn_7_30780, Lsat_1_v5_gn_1_113340, Lsat_1_v5_gn_1_50861, Lsat_1_v5_gn_8_126200, Lsat_1_v5_gn_2_24380, Lsat_1_v5_gn_1_34861, Lsat_1_v5_gn_8_94381, Lsat_1_v5_gn_5_118681, Lsat_1_v5_gn_0_34441, Lsat_1_v5_gn_5_135500, Lsat_1_v5_gn_2_65680, Lsat_1_v5_gn_9_73420
